Clusters of the STRING functional association network
Organism: Amedibacillus dolichus DSM 3991

Mixed, incl. dephospho-CoA kinase activity, and Ribosomal protein S13-like, H2TH: mutM, coaE, EDP12145.1, EDP12146.1, EDP12149.1
Mixed, incl. Sulfur metabolism, and Fusaric acid resistance protein-like: EDP12153.1, EDP12154.1, EDP12156.1, EDP12157.1, EDP12158.1, EDP10702.1
Mixed, incl. CobW/HypB/UreG, nucleotide-binding domain, and Symporter activity: EDP12230.1, EDP12141.1, EDP12049.1, EDP12050.1, agcS, EDP10545.1, EDP10546.1, EDP10304.1, EDP10305.1, EDP10306.1, EDP10307.1
CobW/HypB/UreG, nucleotide-binding domain, and Cell adhesion: EDP12141.1, EDP10304.1, EDP10305.1, EDP10306.1, EDP10307.1
Mostly uncharacterized, incl. Proline biosynthesis, and RNA methyltransferase activity: EDP11875.1, EDP11559.1, EDP11560.1, EDP11561.1, rsmI, EDP11563.1, EDP11566.1, EDP11567.1, proC, EDP10517.1, proA, EDP10519.1, EDP10520.1, EDP10522.1, EDP10523.1, EDP10524.1, rumA-3, EDP10526.1, EDP10528.1, EDP10529.1, EDP10530.1, feoB-2, EDP10532.1, EDP10533.1, EDP10534.1, EDP10538.1, EDP10539.1, EDP10540.1, EDP10542.1, EDP10543.1, EDP10544.1, EDP10355.1, maf
Mostly uncharacterized, incl. Proline biosynthesis, and Maf-like protein: EDP11875.1, proC, EDP10517.1, proA, EDP10519.1, EDP10520.1, EDP10522.1, EDP10523.1, EDP10524.1, rumA-3, EDP10526.1, EDP10528.1, EDP10529.1, EDP10530.1, feoB-2, EDP10532.1, EDP10533.1, EDP10534.1, EDP10538.1, EDP10539.1, EDP10540.1, EDP10542.1, EDP10543.1, EDP10544.1, EDP10355.1, maf
Mixed, incl. Proline biosynthesis, and Maf-like protein: EDP11875.1, proC, EDP10517.1, proA, EDP10519.1, EDP10520.1, EDP10522.1, EDP10523.1, EDP10524.1, rumA-3, EDP10526.1, EDP10528.1, EDP10529.1, EDP10530.1, feoB-2, EDP10532.1, EDP10533.1, EDP10534.1, EDP10355.1, maf
Mostly uncharacterized, incl. Maf-like protein, and Met-10+ like-protein: EDP11875.1, EDP10522.1, EDP10523.1, EDP10524.1, rumA-3, EDP10526.1, EDP10528.1, EDP10529.1, EDP10530.1, feoB-2, EDP10532.1, EDP10533.1, EDP10534.1, EDP10355.1, maf
Mixed, incl. dGTP metabolic process, and Haloacid dehalogenase-like hydrolase: EDP11875.1, EDP10522.1, EDP10523.1, EDP10524.1, EDP10526.1
Mixed, incl. FeoB, cytosolic helical domain, and Ferrous iron transporter FeoA domain: EDP10528.1, EDP10529.1, EDP10530.1, feoB-2, EDP10532.1
Proline biosynthesis: proC, EDP10517.1, proA, EDP10519.1, EDP10520.1
Mixed, incl. Protein of unknown function DUF2812, and Peptidyl-serine acetylation: EDP10538.1, EDP10539.1, EDP10540.1, EDP10542.1, EDP10543.1
Mixed, incl. Alanine racemase, N-terminal, and O-methyltransferase activity: EDP11561.1, rsmI, EDP11563.1, EDP11566.1, EDP11567.1
Mixed, incl. F5/8 type C domain, and Transposition, DNA-mediated: EDP12313.1, EDP12240.1, EDP12242.1, EDP12252.1, EDP12296.1, EDP12119.1, EDP12151.1, EDP11535.1, EDP11536.1, EDP11537.1, EDP11579.1, EDP11377.1, EDP11381.1, EDP11383.1, EDP11384.1, EDP11385.1, EDP10811.1, nagH, EDP10453.1, EDP10457.1, EDP10460.1, EDP10571.1, EDP10723.1, EDP10058.1, EDP10059.1, EDP10060.1, EDP10061.1, EDP10062.1, EDP10063.1, EDP10080.1, EDP10149.1, EDP10150.1, EDP10151.1, EDP10152.1, EDP10153.1, EDP10154.1, EDP10155.1, EDP10234.1, EDP10337.1, EDP10338.1, EDP10362.1, EDP10363.1
Mixed, incl. F5/8 type C domain, and Transposition, DNA-mediated: EDP12313.1, EDP12240.1, EDP12242.1, EDP12252.1, EDP12296.1, EDP12119.1, EDP12151.1, EDP11535.1, EDP11536.1, EDP11537.1, EDP11579.1, EDP11377.1, EDP11381.1, EDP11383.1, EDP11384.1, EDP11385.1, EDP10811.1, nagH, EDP10453.1, EDP10457.1, EDP10460.1, EDP10571.1, EDP10723.1, EDP10058.1, EDP10059.1, EDP10060.1, EDP10061.1, EDP10062.1, EDP10063.1, EDP10080.1, EDP10234.1, EDP10337.1, EDP10338.1, EDP10362.1, EDP10363.1
Mixed, incl. F5/8 type C domain, and Transposase, IS4-like: EDP12313.1, EDP12240.1, EDP12242.1, EDP12252.1, EDP12296.1, EDP12119.1, EDP12151.1, EDP11535.1, EDP11536.1, EDP11537.1, EDP11579.1, EDP11377.1, EDP11381.1, EDP11383.1, EDP11384.1, EDP11385.1, EDP10811.1, nagH, EDP10453.1, EDP10457.1, EDP10460.1, EDP10571.1, EDP10723.1, EDP10080.1, EDP10234.1, EDP10337.1, EDP10338.1, EDP10362.1, EDP10363.1
F5/8 type C domain, and Transposase, IS4-like: EDP12313.1, EDP12240.1, EDP12242.1, EDP12252.1, EDP12296.1, EDP12119.1, EDP11579.1, EDP10811.1, nagH, EDP10453.1, EDP10457.1, EDP10460.1, EDP10571.1, EDP10723.1, EDP10080.1, EDP10234.1
F5/8 type C domain, and Glycoside hydrolase 123, C-terminal: EDP12240.1, EDP12242.1, EDP12252.1, EDP11579.1, nagH, EDP10453.1, EDP10457.1, EDP10460.1, EDP10571.1, EDP10080.1, EDP10234.1
F5/8 type C domain: EDP12252.1, EDP11579.1, nagH, EDP10453.1, EDP10457.1, EDP10460.1
Sortase family, and Collagen binding: EDP12151.1, EDP11535.1, EDP11536.1, EDP11537.1, EDP11383.1, EDP11384.1
Mixed, incl. Integrase, catalytic core, and RNA-templated DNA biosynthetic process: EDP10058.1, EDP10059.1, EDP10060.1, EDP10061.1, EDP10062.1, EDP10063.1
Mixed, incl. RNA helicase activity, and SpoU rRNA Methylase family: EDP12403.1, EDP11478.1, EDP11089.1, EDP11130.1, pnp, cgtA, ppiB, EDP10883.1, nnrE, EDP10495.1, EDP10591.1, ysxC, EDP10792.1
Mixed, incl. Transposase, and DDE transposase retroviral integrase sub-family: EDP10149.1, EDP10150.1, EDP10151.1, EDP10152.1, EDP10153.1, EDP10154.1, EDP10155.1
Mostly uncharacterized, incl. Immunoglobulin-like fold, and Collagen: EDP12229.1, EDP12257.1, EDP12150.1, EDP11967.1, EDP11672.1, EDP11673.1, EDP11674.1, EDP11083.1, EDP11283.1, EDP11284.1, EDP11285.1, EDP11286.1, EDP11287.1, EDP11288.1, EDP11289.1, EDP11290.1, EDP11291.1, EDP11292.1, EDP11293.1, EDP11294.1, EDP11295.1, EDP11325.1, EDP11350.1, EDP10972.1, EDP10973.1, EDP10974.1, EDP10975.1, EDP10976.1, EDP10977.1, EDP10978.1, EDP10979.1, EDP10980.1, EDP10981.1, EDP10982.1, EDP10515.1, EDP10630.1, EDP10131.1, EDP10132.1
Mixed, incl. SpoU rRNA Methylase family, and DbpA RNA binding domain: EDP12403.1, ppiB, EDP10883.1, EDP10495.1, EDP10591.1, ysxC
Mixed, incl. Immunoglobulin-like fold, and Collagen: EDP12229.1, EDP12257.1, EDP12150.1, EDP11967.1, EDP11083.1, EDP11283.1, EDP11284.1, EDP11285.1, EDP11286.1, EDP11287.1, EDP11288.1, EDP11289.1, EDP11290.1, EDP11291.1, EDP11292.1, EDP11293.1, EDP11294.1, EDP11295.1, EDP11325.1, EDP11350.1, EDP10515.1, EDP10630.1, EDP10131.1, EDP10132.1
Mostly uncharacterized, incl. Collagen, and CHAP domain: EDP11284.1, EDP11285.1, EDP11286.1, EDP11287.1, EDP11288.1, EDP11289.1, EDP11290.1, EDP11291.1, EDP11292.1, EDP11293.1, EDP11294.1, EDP11295.1
Mixed, incl. Collagen, and Xylene degradation: EDP11290.1, EDP11291.1, EDP11292.1, EDP11293.1, EDP11294.1
Mixed, incl. Immunoglobulin-like fold, and Bacterial invasion of epithelial cells: EDP12229.1, EDP12257.1, EDP12150.1, EDP11967.1, EDP11083.1, EDP11325.1, EDP11350.1, EDP10515.1, EDP10630.1, EDP10131.1, EDP10132.1
Immunoglobulin-like fold, and DnaD domain: EDP12257.1, EDP12150.1, EDP11967.1, EDP11325.1, EDP10630.1
Mixed, incl. ESAT-6-like superfamily, and Forkhead associated domain: EDP10972.1, EDP10973.1, EDP10974.1, EDP10975.1, EDP10976.1, EDP10977.1, EDP10978.1, EDP10979.1, EDP10980.1, EDP10981.1, EDP10982.1
ESAT-6-like superfamily, and Coiled coil: EDP10977.1, EDP10979.1, EDP10980.1, EDP10981.1, EDP10982.1
Mostly uncharacterized, incl. Alginate O-acetyltransferase AlgI, and RNA polymerase sigma-70 like: EDP12249.1, EDP12250.1, EDP12251.1, EDP12253.1, EDP12254.1, EDP12255.1, EDP12256.1, EDP12258.1, EDP12259.1, EDP12260.1, EDP12261.1, EDP12262.1, EDP12263.1, EDP12264.1, EDP12266.1, EDP12267.1, EDP12268.1, EDP12269.1, EDP12270.1, EDP12271.1, EDP12272.1, pnuC
Mixed, incl. Alginate O-acetyltransferase AlgI, and RNA polymerase sigma-70 like: EDP12254.1, EDP12255.1, EDP12256.1, EDP12258.1, EDP12259.1, EDP12260.1, EDP12261.1, EDP12262.1, EDP12263.1, EDP12264.1
Mixed, incl. Alginate O-acetyltransferase AlgI, and RNA polymerase sigma-70 like: EDP12260.1, EDP12261.1, EDP12262.1, EDP12263.1, EDP12264.1
Mixed, incl. UMP salvage, and Carbohydrate derivative transport: EDP12269.1, EDP12270.1, EDP12271.1, EDP12272.1, pnuC
Mixed, incl. MFS transporter superfamily, and Positive regulation of metabolic process: EDP12375.1, tmcAL, EDP12377.1, EDP12335.1, EDP12336.1, EDP12337.1, EDP12338.1, EDP12234.1, EDP12081.1, EDP12082.1, EDP12085.1, EDP11947.1, EDP11948.1, EDP11760.1, EDP11764.1, EDP11776.1, EDP11797.1, EDP11798.1, EDP11799.1, EDP11136.1, EDP11139.1, EDP10815.1, EDP10816.1, EDP10817.1, EDP10396.1, EDP10397.1, EDP10566.1, EDP10753.1, EDP10754.1, EDP10802.1, EDP10804.1, EDP10805.1, EDP10806.1, EDP10097.1, EDP10098.1, EDP10174.1, EDP10175.1, EDP10176.1, EDP10181.1, EDP10182.1, EDP10183.1, hslO, EDP10185.1, EDP10186.1, psuG
Mixed, incl. MFS transporter superfamily, and Metalloprotease: EDP12375.1, tmcAL, EDP12377.1, EDP12335.1, EDP12336.1, EDP12337.1, EDP12338.1, EDP12234.1, EDP12081.1, EDP12082.1, EDP12085.1, EDP11947.1, EDP11948.1, EDP11760.1, EDP11764.1, EDP11776.1, EDP11136.1, EDP11139.1, EDP10815.1, EDP10816.1, EDP10817.1, EDP10396.1, EDP10397.1, EDP10566.1, EDP10753.1, EDP10754.1, EDP10097.1, EDP10098.1
Mixed, incl. MFS transporter superfamily, and Metalloprotease: EDP12375.1, tmcAL, EDP12377.1, EDP12234.1, EDP12081.1, EDP12082.1, EDP12085.1, EDP11947.1, EDP11948.1, EDP11760.1, EDP11764.1, EDP11776.1, EDP11136.1, EDP11139.1, EDP10396.1, EDP10397.1, EDP10566.1, EDP10753.1, EDP10754.1
Mixed, incl. MFS transporter superfamily, and TPR repeat: EDP12375.1, tmcAL, EDP12377.1, EDP12234.1, EDP11760.1, EDP11764.1, EDP11776.1, EDP11139.1, EDP10396.1, EDP10397.1, EDP10566.1, EDP10753.1, EDP10754.1
